Siroheme biosynthesis in Algoriphagus sanaruensis

Class: Porphyrin-containing compound metabolism. Proteins placed by automatic annotation (unreviewed entries).

Sub-pathway: sirohydrochlorin from precorrin-2
Step 1 of 1: precorrin-2 dehydrogenase (EC 1.3.1.76). Genes: AO498_01240 (A0A142EIP1)
  precorrin-2 + NAD(+) = sirohydrochlorin + NADH + 2 H(+) [RHEA:15613]
